Organism: Mycolicibacterium fluoranthenivorans. Proteins placed by automatic annotation (unreviewed entries).

Sub-pathway: 1,4-dihydroxy-2-naphthoate from chorismate
Step 2 of 7: 2-succinyl-5-enolpyruvyl-6-hydroxy-3-cyclohexene-1-carboxylic-acid synthase (EC 2.2.1.9). Genes: menD (FHU31_001180, A0A7X5TWW1)
  isochorismate + 2-oxoglutarate + H(+) = 5-enolpyruvoyl-6-hydroxy-2-succinyl-cyclohex-3-ene-1-carboxylate + CO2 [RHEA:25593]
Step 4 of 7: o-succinylbenzoate synthase (EC 4.2.1.113). Genes: menC (FHU31_001176, A0A7X5TWV0)
  (1R,6R)-6-hydroxy-2-succinyl-cyclohexa-2,4-diene-1-carboxylate = 2-succinylbenzoate + H2O [RHEA:10196]
Step 6 of 7: 1,4-dihydroxy-2-naphthoyl-CoA synthase (EC 4.1.3.36). Genes: menB (FHU31_001167, A0A7X5ZBF0)
  2-succinylbenzoyl-CoA + H(+) = 1,4-dihydroxy-2-naphthoyl-CoA + H2O [RHEA:26562]

Pathway: 1,4-dihydroxy-2-naphthoate biosynthesis (quinol/quinone metabolism) in Mycolicibacterium fluoranthenivorans.
